Organism: Enterocloster lavalensis. Proteins placed by automatic annotation (unreviewed entries).

Sub-pathway: L-lactaldehyde and glycerone phosphate from L-fucose
Step 1 of 3: L-fucose isomerase (EC 5.3.1.25). Genes: fucI (SAMN05216313_11444, A0A1I0H2P2)
  L-fucose = L-fuculose [RHEA:17233]

Pathway: L-fucose degradation (carbohydrate degradation) in Enterocloster lavalensis.
